Glycerolipid metabolism - Pseudomyxococcus flavus
KEGG pathway pfly00561
Organism: Pseudomyxococcus flavus (Prokaryotes > Bacteria > Myxococcota > Pseudomyxococcus)
Projected from a reference pathway through KEGG orthologs, so not all of it need apply to this organism.
Only part of this genome's gene assignments is listed here.
Class: Metabolism > Lipid metabolism

## Acylglycerol degradation (module M00098, partly present)
1. Triacylglycerol => 1,2-Diacyl-sn-glycerol. Triacylglycerol + H2O <=> 1,2-Diacyl-sn-glycerol + Fatty acid (R02250, EC 3.1.1.3). Catalysed by triacylglycerol lipase: VZL07_06440.
2. 1,2-Diacyl-sn-glycerol => 1-Acylglycerol. 1,2-Diacyl-sn-glycerol + H2O <=> 1-Acylglycerol + Fatty acid (R02687, EC 3.1.1.3). Catalysed by triacylglycerol lipase: VZL07_06440.
3. 1-Acylglycerol => Glycerol. Reaction R01351.

## Further reactions
* sn-Glycerol 3-phosphate => 1-Acyl-sn-glycerol 3-phosphate. sn-Glycerol 3-phosphate + Acyl-CoA <=> 1-Acyl-sn-glycerol 3-phosphate + CoA (R00851, EC 2.3.1.15). Catalysed by glycerol-3-phosphate O-acyltransferase / dihydroxyacetone phosphate acyltransferase: VZL07_05190.
* Glycerol => sn-Glycerol 3-phosphate. ATP + Glycerol <=> ADP + sn-Glycerol 3-phosphate (R00847, EC 2.7.1.30). Catalysed by glycerol kinase: glpK (VZL07_10520).
* Glycerol <=> D-Glyceraldehyde. Glycerol + NADP+ <=> D-Glyceraldehyde + NADPH + H+ (R01041, EC 1.1.1.2). Catalysed by alcohol dehydrogenase (NADP+): VZL07_13475.
* Acyl-[acyl-carrier protein] => Acyl phosphate. Acyl-[acyl-carrier protein] + Orthophosphate <=> Acyl phosphate + Acyl-carrier protein (R12240, EC 2.3.1.274). Catalysed by phosphate acyltransferase: plsX (VZL07_00370), plsX (VZL07_27530).
